Phenylacetate degradation in Paramagnetospirillum magneticum AMB-1

Class: Aromatic compound metabolism. Proteins placed by automatic annotation (unreviewed entries).

Member: phenylacetate--CoA ligase (EC 6.2.1.30). Genes: amb2755 (Q2W3L6), amb1245 (Q2W7X6)
  2-phenylacetate + ATP + CoA = phenylacetyl-CoA + AMP + diphosphate [RHEA:20956]
